EMBL GEMs Elizabethkingia anophelis NUHP1: Cysteine Metabolism
Organism: Elizabethkingia anophelis NUHP1
13 reactions and 19 genes.
The model file names no subsystems; reactions are grouped by the subsystem or pathway that their identifiers have in BiGG, VMH, KEGG or MetaCyc, so a group may be only a fragment of its pathway.

reaction | equation | compartment | EC | gene rule | PMID
Alanyl aminopeptidase (cys-gly) | Cys-Gly + H2O -> L-Cysteine + Glycine | cytosol | 3.4.13.18 | WP_024564609.1 or WP_024564872.1 or WP_024564997.1 or WP_024565241.1 or WP_024565671.1 | -
Cysteine synthase  Thiosulfate | O-Acetyl-L-serine + Reduced thioredoxin + Thiosulfate <-> Acetate + L-Cysteine + H+ + Sulfite + Oxidized thioredoxin | cytosol | 2.5.1.47, 2.5.1.49, 4.2.99.8 | WP_024565911.1 | -
Cysteine Desulfhydrase | L-Cysteine + H2O -> Hydrogen sulfide + Ammonium + Pyruvate | cytosol | 4.4.1.8 | WP_024563823.1 or WP_024564883.1 or WP_024565130.1 or WP_024565652.1 | -
Cysteine synthase | O-Acetyl-L-serine + Hydrogen sulfide -> Acetate + L-Cysteine + H+ | cytosol | 2.5.1.65 | WP_024565635.1 or WP_024565911.1 | -
Cysteine desulfurase | L-Cysteine -> L-Alanine + Sulfur | cytosol | - | WP_024564997.1 | -
Cysteine synthase | O-Acetyl-L-serine + Hydrogen sulfide -> Acetate + L-Cysteine | cytosol | 2.5.1.47, 2.5.1.65 | WP_024565911.1 | -
Sulfite reductase  NADPH2 | 5 H+ + 3 Nicotinamide adenine dinucleotide phosphate - reduced + Sulfite -> 3 H2O + Hydrogen sulfide + 3 Nicotinamide adenine dinucleotide phosphate | cytosol | 1.8.1.2 | WP_024565628.1 | -
Sulfate adenyltransferase | ATP + GTP + H2O + Sulfate -> Adenosine 5'-phosphosulfate + GDP + Phosphate + Diphosphate | cytosol | 2.7.7.4 | WP_009085650.1 or (WP_021348187.1 and WP_024565913.1) | -
Adenylyl-sulfate kinase | Adenosine 5'-phosphosulfate + ATP -> ADP + H+ + 3'-Phosphoadenylyl sulfate | cytosol | 2.7.1.25 | WP_024565949.1 or (WP_021348187.1 and WP_024565913.1) | -
Phosphoadenylyl-sulfate reductase (thioredoxin) | 3'-Phosphoadenylyl sulfate + Reduced thioredoxin -> 2 H+ + Adenosine 3',5'-bisphosphate + Sulfite + Oxidized thioredoxin | cytosol | 1.8.4.8 | WP_009085023.1 | -
3',5'-bisphosphate nucleotidase | H2O + Adenosine 3',5'-bisphosphate -> AMP + Phosphate | cytosol | 3.1.3.7 | WP_009090093.1 | -
Serine O-acetyltransferase | Acetyl-CoA + L-Serine <-> O-Acetyl-L-serine + Coenzyme A | cytosol | 2.3.1.30 | WP_024565912.1 | -
O-acetyl-L-serine sulfhydrylase | O-Acetyl-L-serine + Thiosulfate -> Acetate + S-Sulfo-L-cysteine | cytosol | 2.5.1.47 | WP_024565911.1 | -

Genes: WP_024565949.1, WP_021348187.1, WP_024565913.1, WP_024565911.1, WP_024564609.1, WP_024564872.1, WP_024564997.1, WP_024565241.1, WP_024565671.1, WP_009090093.1, WP_024563823.1, WP_024564883.1, WP_024565130.1, WP_024565652.1, WP_024565635.1, WP_009085023.1, WP_009085650.1, WP_024565912.1, WP_024565628.1